One subsystem of EMBL GEMs Acidithiobacillus thiooxidans ATCC 19377, a genome-scale metabolic model of Acidithiobacillus thiooxidans ATCC 19377: 3 reactions and 2 genes.
The model file names no subsystems; reactions are grouped by the subsystem or pathway that their identifiers have in BiGG, VMH, KEGG or MetaCyc, so a group may be only a fragment of its pathway.

1. Butyrate kinase, EC 2.7.2.7
   ATP + Butyrate (n-C4:0) -> ADP + Butanoyl phosphate  (cytosol)

2. Phosphate butyryltransferase, EC 2.3.1.19
   Butanoyl-CoA + Phosphate <-> CoA + Butanoyl phosphate  (cytosol)
   Genes: WP_010638899.1

3. HCO3 equilibration reaction, EC 4.2.1.1
   CO2 + H2O <-> H+ + Bicarbonate  (cytosol)
   Genes: WP_010641366.1 (can also be spontaneous)

Subsystem: Butanoate metabolism